EMBL GEMs Nostoc punctiforme PCC 73102 ATCC 29133 PCC 73102: genome-scale metabolic model of Nostoc punctiforme PCC 73102 ATCC 29133 PCC 73102
Built automatically with CarveMe from the RefSeq genome (Machado et al. 2018, PMID 30192979).

The model has 1371 reactions, 1032 metabolites and 810 genes. Metabolites by compartment: cytosol 759, periplasm 153, extracellular space 120.
The model file names no subsystems; reactions are grouped by the subsystem or pathway that their identifiers have in BiGG, VMH, KEGG or MetaCyc, so a group may be only a fragment of its pathway.

Subsystems (reactions, genes):
- Exchange and demand reactions: 122, 0
- Cofactor and Prosthetic Group Biosynthesis: 121, 111
- Cell Envelope Biosynthesis: 102, 51
- Glycerophospholipid metabolism: 99, 15
- Transport, Inner Membrane: 90, 42
- Alternate Carbon Metabolism: 72, 70
- Nucleotide Salvage Pathway: 67, 48
- Transport: 51, 36
- Transport, Outer Membrane Porin: 43, 1
- Membrane Lipid Metabolism: 42, 16
- Inorganic Ion Transport and Metabolism: 35, 44
- Murein Recycling: 30, 20
- Arginine and proline metabolism: 28, 27
- Glycolysis / Gluconeogenesis: 26, 43
- Transport, extracellular: 25, 11
- Purine and Pyrimidine Biosynthesis: 23, 25
- Tyrosine, Tryptophan, and Phenylalanine Metabolism: 21, 33
- Oxidative Phosphorylation: 17, 19
- Valine, leucine, and isoleucine metabolism: 16, 17
- Pyruvate metabolism: 13, 13
- Reactions with no subsystem: 13, 12
- Membrane Metabolism: 13, 8
- Nitrogen metabolism: 12, 16
- Pentose phosphate pathway: 12, 17
- Cysteine Metabolism: 11, 17
- Methionine Metabolism: 11, 10
- Histidine metabolism: 11, 10
- Murein Biosynthesis: 11, 6
- Threonine and Lysine Metabolism: 10, 14
- Folate Metabolism: 10, 11
- Glycine and Serine Metabolism: 9, 11
- Transport, Outer Membrane: 9, 8
- PHAs Metabolism: 6, 1
- Alanine and Aspartate Metabolism: 6, 11
- Carbohydrates and related molecules: 6, 3
- Vitamins and Cofactor Biosynthesis: 6, 4
- Fatty acid activation: 6, 5
- Phosphate and sulfur: 6, 1
- 4 hydroxyphenylacetate catabolism: 5, 2
- Citric Acid Cycle: 5, 7
- Glutamate metabolism: 5, 8
- Butanoate metabolism: 4, 7
- Methylglyoxal Metabolism: 4, 10
- Amino acids and related molecules: 4, 2
- Terpenoid backbone biosynthesis: 4, 2
- Glyoxylate and dicarboxylate metabolism: 4, 7
- Glyoxylate Metabolism: 4, 5
- Anaplerotic Reactions: 4, 4
- Lipopolysaccharide Biosynthesis / Recycling: 4, 0
- Tyrosine metabolism: 3, 1
- Aromatic Compound degradation: 3, 3
- Fatty Acid Degradation: 3, 6
- Riboflavin metabolism: 3, 5
- Lysine biosynthesis: 3, 1
- Purine metabolism: 3, 1
- Pyrimidine metabolism: 3, 3
- Fatty Acid Metabolism: 3, 0
- Fructose and mannose metabolism: 3, 5
- Membrane bioenergetics: 3, 2
- Galactose metabolism: 3, 1
- Glycine, serine, alanine, and threonine metabolism: 3, 2
- Central Metabolism: 3, 3
- Amino Acid Metabolism: 3, 5
- Lipids: 2, 1
- Glycerolipid metabolism: 2, 3
- Tryptophan metabolism: 2, 3
- Sulfur metabolism: 2, 1
- Other Amino Acid Metabolism: 2, 3
- cyanophycin metabolism: 2, 2
- Secondary transporters: 2, 0
- Polyprenyl Metabolism: 2, 1
- Energy Metabolism: 2, 0
- Glutathione metabolism: 2, 3
- Starch and sucrose metabolism: 2, 2
- Photosynthesis: 2, 4
- Mannitol Metabolism: 2, 1
- Biomass and maintenance functions: 2, 3
- Gluconeogenesis: 2, 3
- Phenylalanine metabolism: 2, 1
- Respiration: 2, 2
- Pentose and glucuronate interconversions: 2, 1
- Glycogen and sucrose metabolism: 2, 2
- Xylan Metabolism: 2, 1
- Carbohydrate Metabolism: 1, 1
- Alternate Carbon, Butanediol Metabolism: 1, 4
- Nucleotides and nucleic acids: 1, 0
- Thiamine metabolism: 1, 1
- IMP Biosynthesis: 1, 2
- Redox Metabolism: 1, 1
- Urea cycle/amino group metabolism: 1, 1
- Alternate Carbon and Nitrogen source, Amines and Polyamines Metabolism: 1, 0
- Nucleotide Metabolism: 1, 1
- Folate biosynthesis: 1, 1
- Methane metabolism: 1, 2
- Glycolysis: 1, 0
- Inositol phosphate metabolism: 1, 1
- NAD Metabolism: 1, 1
- Nicotinate and nicotinamide metabolism: 1, 1
- Photorespiration/Glyoxylate Degredation: 1, 2
- Aromatic Acid Breakdown: 1, 1
- TCA cycle: 1, 2
- Calvin cycle/Pentose phosphate pathway: 1, 1
- Vitamin B6 metabolism: 1, 3
- Pyridoxine Metabolism: 1, 1
- Alternate Carbon source: 1, 0
- Carbon fixation: 1, 2
- Nucleotides: 1, 1
- Cofactor Metabolism: 1, 1
- Sulfur Cysteine and methionine metabolism: 1, 1
- Lipopolysaccharide biosynthesis: 1, 1
- Cofactor and Prosthetic Group Metabolism: 1, 3
- Aminosugar metabolism: 1, 1
- UREA CYCLE: 1, 7
- Transport, ABC system: 1, 5

Biomass reaction Biomass reaction: 0.000215957 10-Formyltetrahydrofolate + 0.497466 L-Alanine + 0.000215957 S-Adenosyl-L-methionine + 0.286451 L-Arginine + 0.233442 L-Asparagine + 0.233442 L-Aspartate + 52.4155 ATP + 0.00504062 Calcium + 0.00504062 Chloride + 0.000557809 Coenzyme A + 9.68419e-05 Co2+ + 0.129292 CTP + 0.000686609 Cu2+ + 0.0886878 L-Cysteine + 0.0253397 DATP + 0.0261638 DCTP + 0.0261638 DGTP + 0.0253397 DTTP + 0.000215957 Flavin adenine dinucleotide oxidized + 0.00650293 Fe2+ + 0.00756142 Fe3+ + 0.254849 L-Glutamine + 0.254849 L-Glutamate + 0.59329 Glycine + 0.208303 GTP + 47.0666 H2O + 0.0917461 L-Histidine + 0.281354 L-Isoleucine + 0.189029 Potassium + 0.436303 L-Leucine + 0.332324 L-Lysine + 0.148832 L-Methionine + 0.00840103 Magnesium + 0.000215957 5,10-Methylenetetrahydrofolate + 0.000669178 Mn2+ + 9.68419e-05 Menaquinol 8 + 0.00177318 Nicotinamide adenine dinucleotide + 0.000432883 Nicotinamide adenine dinucleotide phosphate + 0.179414 L-Phenylalanine + 0.214074 L-Proline + 0.000215957 Pyridoxal 5'-phosphate + 0.000215957 Riboflavin + 0.208977 L-Serine + 0.004201 Sulfate + 0.000215957 5,6,7,8-Tetrahydrofolate + 0.000215957 Thiamine diphosphate + 0.245675 L-Threonine + 0.0550478 L-Tryptophan + 0.133541 L-Tyrosine + 0.0968419 Undecaprenyl-diphospho-N-acetylmuramoyl-(N-acetylglucosamine)-L-ala-D-glu-meso-2,6-diaminopimeloyl-D-ala-D-ala + 0.139553 UTP + 0.409798 L-Valine + 0.000330231 Zinc => 52.2462 ADP + 52.2462 H+ + 52.242 Phosphate + 0.749462 Diphosphate